Organism: Homo sapiens
Modification: phosphorylation
Evidence: text mining, prediction, high-throughput screens or automatic expansion of pathway diagrams; not curated as such by hand; the effect may be indirect

Proteins and sites reported downstream:
1. RAF1: Ser621 [Sparser; PMID 22182854]

Upstream protein: NPY6R
Protein name: Putative neuropeptide Y receptor type 6